One subsystem of PanModelwithfullOG (Yeast-Species-GEMs, pan), a genome-scale metabolic model of Saccharomyces cerevisiae S288C: 33 reactions and 19 genes.

reaction | equation | compartment | EC | gene rule | PMID
4PP-IP5 pyrophosphorylation to 4,5-PP2-IP4 | 4-diphospho-1D-myo-inositol pentakisphosphate + ATP + 2 H+ → 4,5-bis(diphospho)-1D-myo-inositol tetrakisphosphate + ADP + H2O | cytoplasm | 2.7.4.21 | KCS1 | -
5-diphosphoinositol-1,2,3,4,6-pentakisphosphate synthase | ATP + H+ + myo-inositol hexakisphosphate → 5-diphospho-1D-myo-inositol pentakisphosphate + ADP | cytoplasm | 2.7.4.21 | KCS1 | -
6PP-IP5 pyrophosphorylation to 5,6-PP2-IP4 | 6-diphospho-1D-myo-inositol pentakisphosphate + ATP + 2 H+ → 5,6-bis(diphospho)-1D-myo-inositol tetrakisphosphate + ADP + H2O | cytoplasm | 2.7.4.21 | KCS1 | -
diphosphoinositol-1,3,4,6-tetrakisphosphate synthase | ATP + 5 H+ + myo-inositol 1,3,4,5,6-pentakisphosphate + 2 phosphate → 5,6-bis(diphospho)-1D-myo-inositol tetrakisphosphate + ADP + 2 H2O | cytoplasm | 2.7.4.21 | KCS1 | -
inositol-1,4,5-triphosphate 6-kinase, nucleus | 1D-myo-inositol 1,4,5-trisphosphate + ATP + H+ → 1D-myo-inositol 1,4,5,6-tetrakisphosphate + ADP | nucleus | 2.7.1.151 | ARG82 | -
inositol-1,4,5,6- tetrakisphosphate 3-kinase, nucleus | 1D-myo-inositol 1,4,5,6-tetrakisphosphate + ATP + H+ → ADP + myo-inositol 1,3,4,5,6-pentakisphosphate | nucleus | 2.7.1.151 | ARG82 | -
inositol-1,4,5-trisphosphate 3-kinase, nucleus | 1D-myo-inositol 1,4,5-trisphosphate + ATP + H+ → 1D-myo-inositol 1,3,4,5-tetrakisphosphate + ADP | nucleus | 2.7.1.151 | ARG82 | -
inositol-1,3,4,5-triphosphate 6-kinase, nucleus | 1D-myo-inositol 1,3,4,5-tetrakisphosphate + ATP + H+ → ADP + myo-inositol 1,3,4,5,6-pentakisphosphate | nucleus | 2.7.1.151 | ARG82 | -
serine palmitotransferase | L-serine + palmitoyl-CoA → 3-ketosphinganine + CO2 + CoA | endoplasmic reticulum | 2.3.1.50 | (TSC3 and LCB2 and LCB1) or (TSC3 and LCB2 and yHAB166_Kazachstania_yakushimaensis@Seq_4748) or (TSC3 and yHAB132_Kazachstania_martiniae@Seq_1548 and LCB1) or (TSC3 and yHAB132_Kazachstania_martiniae@Seq_1548 and yHAB166_Kazachstania_yakushimaensis@Seq_4748) or (TSC3 and yHAB155_Kazachstania_spencerorum@Seq_1836 and LCB1) or (TSC3 and yHAB155_Kazachstania_spencerorum@Seq_1836 and yHAB166_Kazachstania_yakushimaensis@Seq_4748) or (TSC3 and yHAB155_Kazachstania_spencerorum@Seq_5717 and LCB1) or (TSC3 and yHAB155_Kazachstania_spencerorum@Seq_5717 and yHAB166_Kazachstania_yakushimaensis@Seq_4748) or (TSC3 and yHMPu5000035261_Candida_ponderosae@Seq_6619 and LCB1) or (TSC3 and yHMPu5000035261_Candida_ponderosae@Seq_6619 and yHAB166_Kazachstania_yakushimaensis@Seq_4748) or (LCB2 and LCB1) or (LCB2 and yHAB166_Kazachstania_yakushimaensis@Seq_4748) or (yHAB132_Kazachstania_martiniae@Seq_1548 and LCB1) or (yHAB132_Kazachstania_martiniae@Seq_1548 and yHAB166_Kazachstania_yakushimaensis@Seq_4748) or (yHAB155_Kazachstania_spencerorum@Seq_1836 and LCB1) or (yHAB155_Kazachstania_spencerorum@Seq_1836 and yHAB166_Kazachstania_yakushimaensis@Seq_4748) or (yHAB155_Kazachstania_spencerorum@Seq_5717 and LCB1) or (yHAB155_Kazachstania_spencerorum@Seq_5717 and yHAB166_Kazachstania_yakushimaensis@Seq_4748) or (yHMPu5000035261_Candida_ponderosae@Seq_6619 and LCB1) or (yHMPu5000035261_Candida_ponderosae@Seq_6619 and yHAB166_Kazachstania_yakushimaensis@Seq_4748) | -
phosphatidylinositol 3-kinase (1-16:0, 2-16:1), vacuolar membrane | 1-phosphatidyl-1D-myo-inositol (1-16:0, 2-16:1) + ATP → H+ + ADP + 1-phosphatidyl-1D-myo-inositol 3-phosphate (1-16:0, 2-16:1) | vacuolar membrane | 2.7.1.137, 2.7.11.1 | (VPS15 and VPS34) or (yHAB155_Kazachstania_spencerorum@Seq_3881 and VPS34) | -
phosphatidylinositol 3-kinase (1-16:1, 2-16:1), vacuolar membrane | ATP + 1-phosphatidyl-1D-myo-inositol (1-16:1, 2-16:1) → H+ + ADP + 1-phosphatidyl-1D-myo-inositol 3-phosphate (1-16:1, 2-16:1) | vacuolar membrane | 2.7.1.137, 2.7.11.1 | (VPS15 and VPS34) or (yHAB155_Kazachstania_spencerorum@Seq_3881 and VPS34) | -
phosphatidylinositol 3-kinase (1-18:0, 2-16:1), vacuolar membrane | ATP + 1-phosphatidyl-1D-myo-inositol (1-18:0, 2-16:1) → H+ + ADP + 1-phosphatidyl-1D-myo-inositol 3-phosphate (1-18:0, 2-16:1) | vacuolar membrane | 2.7.1.137, 2.7.11.1 | (VPS15 and VPS34) or (yHAB155_Kazachstania_spencerorum@Seq_3881 and VPS34) | -
phosphatidylinositol 3-kinase (1-18:1, 2-16:1), vacuolar membrane | ATP + 1-phosphatidyl-1D-myo-inositol (1-18:1, 2-16:1) → H+ + ADP + 1-phosphatidyl-1D-myo-inositol 3-phosphate (1-18:1, 2-16:1) | vacuolar membrane | 2.7.1.137, 2.7.11.1 | (VPS15 and VPS34) or (yHAB155_Kazachstania_spencerorum@Seq_3881 and VPS34) | -
phosphatidylinositol 3-kinase (1-16:0, 2-18:1), vacuolar membrane | ATP + 1-phosphatidyl-1D-myo-inositol (1-16:0, 2-18:1) → H+ + ADP + 1-phosphatidyl-1D-myo-inositol 3-phosphate (1-16:0, 2-18:1) | vacuolar membrane | 2.7.1.137, 2.7.11.1 | (VPS15 and VPS34) or (yHAB155_Kazachstania_spencerorum@Seq_3881 and VPS34) | -
phosphatidylinositol 3-kinase (1-16:1, 2-18:1), vacuolar membrane | ATP + 1-phosphatidyl-1D-myo-inositol (1-16:1, 2-18:1) → H+ + ADP + 1-phosphatidyl-1D-myo-inositol 3-phosphate (1-16:1, 2-18:1) | vacuolar membrane | 2.7.1.137, 2.7.11.1 | (VPS15 and VPS34) or (yHAB155_Kazachstania_spencerorum@Seq_3881 and VPS34) | -
phosphatidylinositol 3-kinase (1-18:0, 2-18:1), vacuolar membrane | ATP + 1-phosphatidyl-1D-myo-inositol (1-18:0, 2-18:1) → H+ + ADP + 1-phosphatidyl-1D-myo-inositol 3-phosphate (1-18:0, 2-18:1) | vacuolar membrane | 2.7.1.137, 2.7.11.1 | (VPS15 and VPS34) or (yHAB155_Kazachstania_spencerorum@Seq_3881 and VPS34) | -
phosphatidylinositol 3-kinase (1-18:1, 2-18:1), vacuolar membrane | ATP + 1-phosphatidyl-1D-myo-inositol (1-18:1, 2-18:1) → H+ + ADP + 1-phosphatidyl-1D-myo-inositol 3-phosphate (1-18:1, 2-18:1) | vacuolar membrane | 2.7.1.137, 2.7.11.1 | (VPS15 and VPS34) or (yHAB155_Kazachstania_spencerorum@Seq_3881 and VPS34) | -
PI 3-P phosphatase (1-16:0, 2-16:1), cytoplasm | H2O + 1-phosphatidyl-1D-myo-inositol 3-phosphate (1-16:0, 2-16:1) → phosphate + 1-phosphatidyl-1D-myo-inositol (1-16:0, 2-16:1) | cytoplasm | 3.1.3.-, 3.1.3.36, 3.1.3.64 | YMR1 or INP52 or yHMPu5000034615_Saturnispora_zaruensis@Seq_2105 | -
PI 3-P phosphatase (1-16:1, 2-16:1), cytoplasm | H2O + 1-phosphatidyl-1D-myo-inositol 3-phosphate (1-16:1, 2-16:1) → phosphate + 1-phosphatidyl-1D-myo-inositol (1-16:1, 2-16:1) | cytoplasm | 3.1.3.-, 3.1.3.36, 3.1.3.64 | YMR1 or INP52 or yHMPu5000034615_Saturnispora_zaruensis@Seq_2105 | -
PI 3-P phosphatase (1-18:0, 2-16:1), cytoplasm | H2O + 1-phosphatidyl-1D-myo-inositol 3-phosphate (1-18:0, 2-16:1) → phosphate + 1-phosphatidyl-1D-myo-inositol (1-18:0, 2-16:1) | cytoplasm | 3.1.3.-, 3.1.3.36, 3.1.3.64 | YMR1 or INP52 or yHMPu5000034615_Saturnispora_zaruensis@Seq_2105 | -
PI 3-P phosphatase (1-18:1, 2-16:1), cytoplasm | H2O + 1-phosphatidyl-1D-myo-inositol 3-phosphate (1-18:1, 2-16:1) → phosphate + 1-phosphatidyl-1D-myo-inositol (1-18:1, 2-16:1) | cytoplasm | 3.1.3.-, 3.1.3.36, 3.1.3.64 | YMR1 or INP52 or yHMPu5000034615_Saturnispora_zaruensis@Seq_2105 | -
PI 3-P phosphatase (1-16:0, 2-18:1), cytoplasm | H2O + 1-phosphatidyl-1D-myo-inositol 3-phosphate (1-16:0, 2-18:1) → phosphate + 1-phosphatidyl-1D-myo-inositol (1-16:0, 2-18:1) | cytoplasm | 3.1.3.-, 3.1.3.36, 3.1.3.64 | YMR1 or INP52 or yHMPu5000034615_Saturnispora_zaruensis@Seq_2105 | -
PI 3-P phosphatase (1-16:1, 2-18:1), cytoplasm | H2O + 1-phosphatidyl-1D-myo-inositol 3-phosphate (1-16:1, 2-18:1) → phosphate + 1-phosphatidyl-1D-myo-inositol (1-16:1, 2-18:1) | cytoplasm | 3.1.3.-, 3.1.3.36, 3.1.3.64 | YMR1 or INP52 or yHMPu5000034615_Saturnispora_zaruensis@Seq_2105 | -
PI 3-P phosphatase (1-18:0, 2-18:1), cytoplasm | H2O + 1-phosphatidyl-1D-myo-inositol 3-phosphate (1-18:0, 2-18:1) → phosphate + 1-phosphatidyl-1D-myo-inositol (1-18:0, 2-18:1) | cytoplasm | 3.1.3.-, 3.1.3.36, 3.1.3.64 | YMR1 or INP52 or yHMPu5000034615_Saturnispora_zaruensis@Seq_2105 | -
PI 3-P phosphatase (1-18:1, 2-18:1), cytoplasm | H2O + 1-phosphatidyl-1D-myo-inositol 3-phosphate (1-18:1, 2-18:1) → phosphate + 1-phosphatidyl-1D-myo-inositol (1-18:1, 2-18:1) | cytoplasm | 3.1.3.-, 3.1.3.36, 3.1.3.64 | YMR1 or INP52 or yHMPu5000034615_Saturnispora_zaruensis@Seq_2105 | -
L-aspartate transport | H+ [vacuole] + L-asparagine [vacuole] → H+ [cytoplasm] + L-asparagine [cytoplasm] | several | - | AVT4 | -
L-glutamine transport | H+ [vacuole] + L-glutamine [vacuole] → H+ [cytoplasm] + L-glutamine [cytoplasm] | several | - | AVT4 | -
L-isoleucine transport | L-isoleucine [vacuole] ⇌ L-isoleucine [cytoplasm] | several | - | Lachancea_waltii@Seq_660 or ATG22 | -
L-isoleucine transport | H+ [vacuole] + L-isoleucine [vacuole] → H+ [cytoplasm] + L-isoleucine [cytoplasm] | several | - | AVT4 | -
L-leucine transport, vacuoluar | L-leucine [vacuole] ⇌ L-leucine [cytoplasm] | several | - | Lachancea_waltii@Seq_660 or ATG22 | -
L-leucine transport, vacuoluar | H+ [vacuole] + L-leucine [vacuole] → H+ [cytoplasm] + L-leucine [cytoplasm] | several | - | AVT4 | -
L-tyrosine transport | L-tyrosine [vacuole] ⇌ L-tyrosine [cytoplasm] | several | - | Lachancea_waltii@Seq_660 or ATG22 | -
L-tyrosine transport | H+ [vacuole] + L-tyrosine [vacuole] → H+ [cytoplasm] + L-tyrosine [cytoplasm] | several | - | AVT4 | -

Genes: KCS1, ARG82, TSC3, LCB2, LCB1, yHAB166_Kazachstania_yakushimaensis@Seq_4748, yHAB132_Kazachstania_martiniae@Seq_1548, yHAB155_Kazachstania_spencerorum@Seq_1836, yHAB155_Kazachstania_spencerorum@Seq_5717, yHMPu5000035261_Candida_ponderosae@Seq_6619, VPS15, VPS34, yHAB155_Kazachstania_spencerorum@Seq_3881, YMR1, INP52, yHMPu5000034615_Saturnispora_zaruensis@Seq_2105, AVT4, Lachancea_waltii@Seq_660, ATG22

Subsystem: Autophagy - yeast